L-threonine biosynthesis in Vibrio cincinnatiensis DSM 19608

Class: Amino-acid biosynthesis. Proteins placed by automatic annotation (unreviewed entries).

Sub-pathway: L-threonine from L-aspartate
Step 1 of 5: aspartate kinase (EC 2.7.2.4). Genes: SAMN02745782_02083 (A0A1T4QFH1), SAMN02745782_03021 (A0A1T4S4S4)
  L-aspartate + ATP = 4-phospho-L-aspartate + ADP [RHEA:23776]
Step 1 of 5: aspartate kinase (EC 2.7.2.4); homoserine dehydrogenase (EC 1.1.1.3). Genes: SAMN02745782_01204 (A0A1T4N453), SAMN02745782_02758 (A0A1T4RQ21)
  L-aspartate + ATP = 4-phospho-L-aspartate + ADP [RHEA:23776]
  L-homoserine + NAD(+) = L-aspartate 4-semialdehyde + NADH + H(+) [RHEA:15757]
  L-homoserine + NADP(+) = L-aspartate 4-semialdehyde + NADPH + H(+) [RHEA:15761]
Step 2 of 5: aspartate-semialdehyde dehydrogenase (EC 1.2.1.11). Genes: asd (SAMN02745782_00538, A0A1T4L8C5), asd (SAMN02745782_00938, A0A1T4ME08)
  L-aspartate 4-semialdehyde + phosphate + NADP(+) = 4-phospho-L-aspartate + NADPH + H(+) [RHEA:24284]
Step 4 of 5: homoserine kinase (EC 2.7.1.39). Genes: thrB (SAMN02745782_01205, A0A1T4N3J0)
  L-homoserine + ATP = O-phospho-L-homoserine + ADP + H(+) [RHEA:13985]
Step 5 of 5: threonine synthase (EC 4.2.3.1). Genes: SAMN02745782_01206 (A0A1T4N454)
  O-phospho-L-homoserine + H2O = L-threonine + phosphate [RHEA:10840]
